# Phenylalanine, tyrosine and tryptophan biosynthesis - Microbispora hainanensis
KEGG pathway mhai00400
Organism: Microbispora hainanensis (Prokaryotes > Bacteria > Actinomycetota > Microbispora)
Projected from a reference pathway through KEGG orthologs, so not all of it need apply to this organism.
Class: Metabolism > Amino acid metabolism

Tryptophan biosynthesis, chorismate => tryptophan (module M00023, complete in this genome)
1. Chorismate => Anthranilate. Chorismate + Ammonia <=> Anthranilate + Pyruvate + H2O (R00985, EC 4.1.3.27). Catalysed by anthranilate synthase: OHB01_30450. Alternatively: Chorismate + L-Glutamine <=> Anthranilate + Pyruvate + L-Glutamate (R00986, EC 4.1.3.27). Catalysed by anthranilate synthase: OHB01_30450.
2. Anthranilate <=> N-(5-Phospho-D-ribosyl)anthranilate. N-(5-Phospho-D-ribosyl)anthranilate + Diphosphate <=> Anthranilate + 5-Phospho-alpha-D-ribose 1-diphosphate (R01073, EC 2.4.2.18). Catalysed by anthranilate phosphoribosyltransferase: trpD (OHB01_23540).
3. N-(5-Phospho-D-ribosyl)anthranilate <=> 1-(2-Carboxyphenylamino)-1-deoxy-D-ribulose 5-phosphate (R03509, EC 5.3.1.24). Catalysed by phosphoribosylanthranilate isomerase: OHB01_07075; phosphoribosyl isomerase A: priA (OHB01_24505).
4. 1-(2-Carboxyphenylamino)-1-deoxy-D-ribulose 5-phosphate <=> Indoleglycerol phosphate. 1-(2-Carboxyphenylamino)-1-deoxy-D-ribulose 5-phosphate <=> Indoleglycerol phosphate + CO2 + H2O (R03508, EC 4.1.1.48). Catalysed by indole-3-glycerol phosphate synthase: trpC (OHB01_24610).
5. Indoleglycerol phosphate <=> L-Tryptophan. L-Serine + Indoleglycerol phosphate <=> L-Tryptophan + D-Glyceraldehyde 3-phosphate + H2O (R02722, EC 4.2.1.20). Catalysed by tryptophan synthase alpha chain: trpA (OHB01_24620), trpA (OHB01_30020); tryptophan synthase beta chain: trpB (OHB01_24615), trpB (OHB01_30015); tryptophan synthase beta chain: OHB01_00090.

Shikimate pathway, phosphoenolpyruvate + erythrose-4P => chorismate (module M00022, partly present)
1. Phosphoenolpyruvate + D-Erythrose 4-phosphate => 2-Dehydro-3-deoxy-D-arabino-heptonate 7-phosphate. Phosphoenolpyruvate + D-Erythrose 4-phosphate + H2O <=> 2-Dehydro-3-deoxy-D-arabino-heptonate 7-phosphate + Orthophosphate (R01826, EC 2.5.1.54). Catalysed by 3-deoxy-7-phosphoheptulonate synthase: OHB01_22660, OHB01_33215; 3-deoxy-7-phosphoheptulonate synthase: aroF (OHB01_07935), aroF (OHB01_23705).
2. 2-Dehydro-3-deoxy-D-arabino-heptonate 7-phosphate => 3-Dehydroquinate. 2-Dehydro-3-deoxy-D-arabino-heptonate 7-phosphate <=> 3-Dehydroquinate + Orthophosphate (R03083, EC 4.2.3.4). Catalysed by 3-dehydroquinate synthase: aroB (OHB01_37275).
3. 3-Dehydroquinate <=> 3-Dehydroshikimate. 3-Dehydroquinate <=> 3-Dehydroshikimate + H2O (R03084, EC 4.2.1.10). Catalysed by 3-dehydroquinate dehydratase II: aroQ (OHB01_37270).
4. 3-Dehydroshikimate <=> Shikimate. Reaction R02413. No gene is listed for this step.
5. Shikimate => Shikimate 3-phosphate. ATP + Shikimate <=> ADP + Shikimate 3-phosphate (R02412, EC 2.7.1.71). Catalysed by shikimate kinase: OHB01_02265, OHB01_37280.
6. Shikimate 3-phosphate <=> 5-O-(1-Carboxyvinyl)-3-phosphoshikimate. Phosphoenolpyruvate + Shikimate 3-phosphate <=> Orthophosphate + 5-O-(1-Carboxyvinyl)-3-phosphoshikimate (R03460, EC 2.5.1.19). Catalysed by 3-phosphoshikimate 1-carboxyvinyltransferase: aroA (OHB01_03805).
7. 5-O-(1-Carboxyvinyl)-3-phosphoshikimate => Chorismate. 5-O-(1-Carboxyvinyl)-3-phosphoshikimate <=> Chorismate + Orthophosphate (R01714, EC 4.2.3.5). Catalysed by chorismate synthase: aroC (OHB01_37285).

Phenylalanine biosynthesis, chorismate => phenylpyruvate => phenylalanine (module M00024, partly present)
1. Chorismate <=> Prephenate (R01715, EC 5.4.99.5). Catalysed by chorismate mutase: OHB01_24355; chorismate mutase: aroH (OHB01_24985).
2. Prephenate => Phenylpyruvate. Prephenate <=> Phenylpyruvate + H2O + CO2 (R01373, EC 4.2.1.51). Catalysed by prephenate dehydratase: pheA (OHB01_11290).
3. Phenylpyruvate <=> L-Phenylalanine. L-Phenylalanine + 2-Oxoglutarate <=> Phenylpyruvate + L-Glutamate (R00694, EC 2.6.1.1, 2.6.1.9). Catalysed by aspartate aminotransferase: OHB01_15885; histidinol-phosphate aminotransferase: hisC (OHB01_12135), OHB01_24480.

Tyrosine biosynthesis, chorismate => HPP => tyrosine (module M00025, partly present)
1. Chorismate <=> Prephenate. Reaction R01715 (OHB01_24355, aroH), as in step 1 of module M00024.
2. Prephenate <=> 3-(4-Hydroxyphenyl)pyruvate. Prephenate + NAD+ <=> 3-(4-Hydroxyphenyl)pyruvate + CO2 + NADH + H+ (R01728, EC 1.3.1.12). Catalysed by prephenate dehydrogenase: OHB01_24990.
3. 3-(4-Hydroxyphenyl)pyruvate <=> L-Tyrosine. L-Tyrosine + 2-Oxoglutarate <=> 3-(4-Hydroxyphenyl)pyruvate + L-Glutamate (R00734, EC 2.6.1.1, 2.6.1.9). Catalysed by aspartate aminotransferase: OHB01_15885; histidinol-phosphate aminotransferase: hisC, OHB01_24480.

Further reactions
L-Arogenate => L-Phenylalanine. L-Arogenate <=> L-Phenylalanine + H2O + CO2 (R00691, EC 4.2.1.51). Catalysed by prephenate dehydratase: pheA.
Indoleglycerol phosphate <=> Indole. Indoleglycerol phosphate <=> Indole + D-Glyceraldehyde 3-phosphate (R02340, EC 4.2.1.20). Catalysed by tryptophan synthase alpha chain: trpA; tryptophan synthase beta chain: trpB; tryptophan synthase beta chain: OHB01_00090.
Indole => L-Tryptophan. L-Serine + Indole <=> L-Tryptophan + H2O (R00674, EC 4.2.1.20). Catalysed by tryptophan synthase alpha chain: trpA; tryptophan synthase beta chain: trpB; tryptophan synthase beta chain: OHB01_00090.
L-Phenylalanine => L-Tyrosine. Tetrahydrobiopterin + L-Phenylalanine + Oxygen <=> Dihydrobiopterin + L-Tyrosine + H2O (R01795, EC 1.14.16.1). Catalysed by phenylalanine-4-hydroxylase: OHB01_20910.

Modules complete in this genome
Tryptophan biosynthesis, chorismate => tryptophan (M00023)
